Dimethylallyl diphosphate biosynthesis in Monodon monoceros

Class: Isoprenoid biosynthesis. Proteins placed by automatic annotation (unreviewed entries).

Sub-pathway: dimethylallyl diphosphate from isopentenyl diphosphate
Step 1 of 1: isopentenyl-diphosphate Delta-isomerase (EC 5.3.3.2). Genes: IDI1 (A0A8C6C2Q3)
  isopentenyl diphosphate = dimethylallyl diphosphate [RHEA:23284]
